Protein homeostasis > ubiquitin-proteasome system > N-degron pathways > Ac/N-degron pathway
Prasinoderma coloniale, MapMan bin assignment (PLAZA 5.0)

Identifier: 19.2.1.1
Parent bin: Protein homeostasis > ubiquitin-proteasome system > N-degron pathways
Child terms with annotated genes: Protein homeostasis > ubiquitin-proteasome system > N-degron pathways > Ac/N-degron pathway > Doa10 E3 ubiquitin ligase complex (4)

Protein homeostasis > ubiquitin-proteasome system > N-degron pathways > Ac/N-degron pathway > Doa10 E3 ubiquitin ligase complex (4):
- PRCOL_00004337
- PRCOL_00004928
- PRCOL_00004800
- PRCOL_00003587
